Alanine and Aspartate Metabolism in Paracoccus tibetensis CGMCC 1 8925
Subsystem of EMBL GEMs Paracoccus tibetensis CGMCC 1 8925, a genome-scale metabolic model of Paracoccus tibetensis CGMCC 1 8925. It holds 5 reactions and 7 genes.
The model file names no subsystems; reactions are grouped by the subsystem or pathway that their identifiers have in BiGG, VMH, KEGG or MetaCyc, so a group may be only a fragment of its pathway.

reaction | equation | compartment | EC | gene rule | PMID
Alanine racemase | L-Alanine <-> D-Alanine | cytosol | 5.1.1.1 | WP_090743426.1 | -
L-asparaginase | L-Asparagine + H2O -> L-Aspartate + Ammonium | cytosol | 3.5.1.38 | WP_090741305.1 | -
L-aspartate oxidase | L-Aspartate + H2O + O2 -> Hydrogen peroxide + Ammonium + Oxaloacetate | cytosol | 1.4.3.2 | WP_090739490.1 | -
Aspartate transaminase | 2-Oxoglutarate + L-Aspartate <-> L-Glutamate + Oxaloacetate | cytosol | 2.6.1.1 | WP_090739800.1 or WP_090743182.1 or WP_090743575.1 or WP_090745743.1 | -
L-asparaginase | L-Asparagine + H2O -> L-Aspartate + Ammonium | periplasm | 3.5.1.38 | - | -

Genes: WP_090743426.1, WP_090741305.1, WP_090739490.1, WP_090739800.1, WP_090743182.1, WP_090743575.1, WP_090745743.1